Solute transport > carrier-mediated transport > MFS superfamily > ATP:ADP antiporter (NTT)
Oropetium thomaeum, MapMan bin assignment (PLAZA 5.0)

Identifier: 24.2.2.14
Parent bin: Solute transport > carrier-mediated transport > MFS superfamily

Genes assigned to this bin (1):
- Ot_Chr1_g18867
